A KEGG organism pathway
Organism: Mannheimia granulomatis (Prokaryotes > Bacteria > other Gammaproteobacteria > Mannheimia)
Derived from the reference map by orthology, which does not show that the pathway is active here.
Only part of this genome's gene assignments is listed here.

Reactions:
- L-Tyrosine => L-Tyrosyl-tRNA(Tyr). ATP + L-Tyrosine + tRNA(Tyr) <=> AMP + Diphosphate + L-Tyrosyl-tRNA(Tyr) (R02918, EC 6.1.1.1). Catalysed by tyrosyl-tRNA synthetase: A4G16_08240.
- L-Alanine => L-Alanyl-tRNA. ATP + L-Alanine + tRNA(Ala) <=> AMP + Diphosphate + L-Alanyl-tRNA (R03038, EC 6.1.1.7). Catalysed by alanyl-tRNA synthetase: A4G16_03705.
- L-Arginine => L-Arginyl-tRNA(Arg). ATP + L-Arginine + tRNA(Arg) <=> AMP + Diphosphate + L-Arginyl-tRNA(Arg) (R03646, EC 6.1.1.19). Catalysed by arginyl-tRNA synthetase: A4G16_08260.
- L-Asparagine => L-Asparaginyl-tRNA(Asn). ATP + L-Asparagine + tRNA(Asn) <=> AMP + Diphosphate + L-Asparaginyl-tRNA(Asn) (R03648, EC 6.1.1.22). Catalysed by asparaginyl-tRNA synthetase: A4G16_04555.
- L-Cysteine => L-Cysteinyl-tRNA(Cys). ATP + L-Cysteine + tRNA(Cys) <=> AMP + Diphosphate + L-Cysteinyl-tRNA(Cys) (R03650, EC 6.1.1.16). Catalysed by cysteinyl-tRNA synthetase: A4G16_06405.
- L-Glutamine => Glutaminyl-tRNA. ATP + L-Glutamine + tRNA(Gln) <=> AMP + Diphosphate + Glutaminyl-tRNA (R03652, EC 6.1.1.18). Catalysed by glutaminyl-tRNA synthetase: A4G16_04580.
- Glycine => Glycyl-tRNA(Gly). ATP + Glycine + tRNA(Gly) <=> AMP + Diphosphate + Glycyl-tRNA(Gly) (R03654, EC 6.1.1.14). Catalysed by glycyl-tRNA synthetase alpha chain: A4G16_08960; glycyl-tRNA synthetase beta chain: A4G16_08935.
- L-Histidine => L-Histidyl-tRNA(His). ATP + L-Histidine + tRNA(His) <=> AMP + Diphosphate + L-Histidyl-tRNA(His) (R03655, EC 6.1.1.21). Catalysed by histidyl-tRNA synthetase: A4G16_06825.
- L-Isoleucine => L-Isoleucyl-tRNA(Ile). ATP + L-Isoleucine + tRNA(Ile) <=> AMP + Diphosphate + L-Isoleucyl-tRNA(Ile) (R03656, EC 6.1.1.5). Catalysed by isoleucyl-tRNA synthetase: A4G16_01625.
- L-Leucine => L-Leucyl-tRNA. ATP + L-Leucine + tRNA(Leu) <=> AMP + Diphosphate + L-Leucyl-tRNA (R03657, EC 6.1.1.4). Catalysed by leucyl-tRNA synthetase: A4G16_05115.
- L-Lysine => L-Lysyl-tRNA. ATP + L-Lysine + tRNA(Lys) <=> AMP + Diphosphate + L-Lysyl-tRNA (R03658, EC 6.1.1.6). Catalysed by lysyl-tRNA synthetase, class II: A4G16_03750.
- L-Methionine => L-Methionyl-tRNA. ATP + L-Methionine + tRNA(Met) <=> AMP + Diphosphate + L-Methionyl-tRNA (R03659, EC 6.1.1.10). Catalysed by methionyl-tRNA synthetase: metG (A4G16_05750).
- L-Methionyl-tRNA + 10-Formyltetrahydrofolate <=> Tetrahydrofolate + N-Formylmethionyl-tRNA (R03940, EC 2.1.2.9). Catalysed by methionyl-tRNA formyltransferase: A4G16_09365.
- L-Phenylalanine => L-Phenylalanyl-tRNA(Phe). ATP + L-Phenylalanine + tRNA(Phe) <=> AMP + Diphosphate + L-Phenylalanyl-tRNA(Phe) (R03660, EC 6.1.1.20). Catalysed by phenylalanyl-tRNA synthetase alpha chain: A4G16_04100; phenylalanyl-tRNA synthetase beta chain: A4G16_04105.
- L-Proline => L-Prolyl-tRNA(Pro). ATP + L-Proline + tRNA(Pro) <=> AMP + Diphosphate + L-Prolyl-tRNA(Pro) (R03661, EC 6.1.1.15). Catalysed by prolyl-tRNA synthetase: A4G16_09725.
- L-Serine => L-Seryl-tRNA(Ser). ATP + L-Serine + tRNA(Ser) <=> AMP + Diphosphate + L-Seryl-tRNA(Ser) (R03662, EC 6.1.1.11). Catalysed by seryl-tRNA synthetase: A4G16_05095.
- L-Threonine => L-Threonyl-tRNA(Thr). ATP + L-Threonine + tRNA(Thr) <=> AMP + Diphosphate + L-Threonyl-tRNA(Thr) (R03663, EC 6.1.1.3). Catalysed by threonyl-tRNA synthetase: A4G16_00535.
- L-Tryptophan => L-Tryptophanyl-tRNA(Trp). ATP + L-Tryptophan + tRNA(Trp) <=> AMP + Diphosphate + L-Tryptophanyl-tRNA(Trp) (R03664, EC 6.1.1.2). Catalysed by tryptophanyl-tRNA synthetase: A4G16_08095.
- L-Valine => L-Valyl-tRNA(Val). ATP + L-Valine + tRNA(Val) <=> AMP + Diphosphate + L-Valyl-tRNA(Val) (R03665, EC 6.1.1.9). Catalysed by valyl-tRNA synthetase: A4G16_07305.
- L-Aspartate => L-Aspartyl-tRNA(Asp). tRNA(Asp) + L-Aspartate + ATP <=> L-Aspartyl-tRNA(Asp) + Diphosphate + AMP (R05577, EC 6.1.1.12). Catalysed by aspartyl-tRNA synthetase: A4G16_00365.
- L-Glutamate => L-Glutamyl-tRNA(Glu). tRNA(Glu) + L-Glutamate + ATP <=> L-Glutamyl-tRNA(Glu) + Diphosphate + AMP (R05578, EC 6.1.1.17). Catalysed by glutamyl-tRNA synthetase: A4G16_07140.
- L-Serine => L-Seryl-tRNA(Sec). ATP + L-Serine + tRNA(Sec) <=> AMP + Diphosphate + L-Seryl-tRNA(Sec) (R08218, EC 6.1.1.11). Catalysed by seryl-tRNA synthetase: A4G16_05095.
- L-Seryl-tRNA(Sec) => L-Selenocysteinyl-tRNA(Sec). L-Seryl-tRNA(Sec) + Selenophosphoric acid <=> L-Selenocysteinyl-tRNA(Sec) + Orthophosphate (R08219, EC 2.9.1.1). Catalysed by L-seryl-tRNA(Ser) seleniumtransferase: A4G16_09755.

Other genes on the map:
- A4G16_09525: tRNA-Trp [K14235]

The pathway described above: Aminoacyl-tRNA biosynthesis - Mannheimia granulomatis
KEGG pathway mgra00970
Class: Genetic Information Processing > Translation
